Lipid A biosynthesis in Cereibacter sphaeroides KD131 KCTC 12085

Genome GCF_000021005.1 (Alphaproteobacteria); 9 of 9 orthologous groups present.

- LpxA, Acyl-[acyl carrier protein]--UDP-N-acetylglucosamine O-acyltransferase (COG1043; EC 2.3.1.129): RSKD131_RS04965 (WP_002719865.1, 260 aa)
- LpxC, UDP-3-O-acyl-N-acetylglucosamine deacetylase (COG0774; EC 3.5.1.108): RSKD131_RS02045 (WP_012643709.1, 306 aa)
- LpxD, UDP-3-O-[3-hydroxymyristoyl] glucosamine N-acyltransferase (COG1044; EC 2.3.1.191): RSKD131_RS05205 (WP_002719928.1, 363 aa)
- LpxB, Lipid A disaccharide synthetase (COG0763; EC 2.4.1.182): RSKD131_RS04975 (WP_015920468.1, 379 aa)
- LpxK, Tetraacyldisaccharide-1-P 4'-kinase (Lipid A 4'-kinase) (COG1663; EC 2.7.1.130): RSKD131_RS13905 (WP_015921712.1, 332 aa)
- KdsA, 3-deoxy-D-manno-octulosonic acid (KDO) 8-phosphate synthase (COG2877; EC 2.5.1.55): RSKD131_RS22045 (WP_002724637.1, 278 aa)
- KdsB, CMP-2-keto-3-deoxyoctulosonic acid synthetase (COG1212; EC 2.7.7.38): RSKD131_RS12415 (WP_009563201.1, 265 aa)
- KdtA, 3-deoxy-D-manno-octulosonic-acid transferase (COG1519; EC 2.4.99.12;EC 2.4.99.13): RSKD131_RS03415 (WP_012643906.1, 407 aa), RSKD131_RS13900 (WP_015921711.1, 395 aa)
- LpxP, Palmitoleoyl-ACP: Kdo2-lipid-IV acyltransferase (COG1560; EC 2.3.1.242): RSKD131_RS02570 (WP_012643787.1, 293 aa)
